# HTR4
Organism: Macaca mulatta

Ligands in cell-cell communication lists:
- S100A10 (Protein S100-A10): listed by ConnectomeDB2025; inferred from the human pair; PMID 19211900